One subsystem of Gut microbiome atlas model msp_0967, a genome-scale metabolic model of unclassified Sutterella (metagenomic species pangenome msp_0967): 6 reactions.
The model file names no subsystems; reactions are grouped by the subsystem or pathway that their identifiers have in BiGG, VMH, KEGG or MetaCyc, so a group may be only a fragment of its pathway.

reaction | equation | compartment | EC | gene rule | PMID
Butanoyl-CoA:orthophosphate butanoyltransferase | Phosphate + H+ + Butyryl-CoA <=> CoA + Butanoylphosphate | cytosol | 2.3.1.19 | - | -
rxn02527 | NADH + H+ + Butanal => NAD + n-Butanol | cytosol | 1.1.1.- | - | -
rxn02528 | NADPH + H+ + Butanal <=> NADP + n-Butanol | cytosol | 1.1.1.- | - | -
rxn02768 | H2O + Glutaconyl-1-CoA <=> 2-Hydroxyglutaryl-CoA | cytosol | 4.2.1.- | - | -
(E)-Glutaconate CoA-transferase | Acetyl-CoA + 2-Hydroxyglutarate <=> Acetate + 2-Hydroxyglutaryl-CoA | cytosol | 2.8.3.12 | - | -
3-Butyn-1-al:NAD+ oxidoreductase | H2O + NAD + 3-Butyn-1-al => NADH + 2 H+ + 3-Butynoate | cytosol | 1.2.1.3 | - | -

Subsystem: Butanoate metabolism